Organism: Dinoroseobacter shibae DFL 12 = DSM 16493. Proteins placed by automatic annotation (unreviewed entries).

Sub-pathway: L-seryl-tRNA(Sec) from L-serine and tRNA(Sec)
Step 1 of 1: serine--tRNA ligase (EC 6.1.1.11). Genes: serS (Dshi_1863, A8LN92)
  tRNA(Ser) + L-serine + ATP = L-seryl-tRNA(Ser) + AMP + diphosphate + H(+) [RHEA:12292]
  tRNA(Sec) + L-serine + ATP = L-seryl-tRNA(Sec) + AMP + diphosphate + H(+) [RHEA:42580]

Pathway: selenocysteinyl-tRNA(Sec) biosynthesis (aminoacyl-trna biosynthesis) in Dinoroseobacter shibae DFL 12 = DSM 16493.
